# Fatty acid biosynthesis - Mycobacterium saskatchewanense
KEGG pathway msak00061
Organism: Mycobacterium saskatchewanense (Prokaryotes > Bacteria > Actinomycetota > Mycobacterium)
Derived from the reference map by orthology, which does not show that the pathway is active here.
Class: Metabolism > Lipid metabolism

[Fatty acid biosynthesis, elongation (module M00083, complete in this genome)]
1. Acetyl-[acyl-carrier protein] + Malonyl-[acyl-carrier protein] => Acetoacetyl-[acp]. Acetyl-[acyl-carrier protein] + Malonyl-[acyl-carrier protein] <=> Acetoacetyl-[acp] + CO2 + Acyl-carrier protein (R04355, EC 2.3.1.-). Catalysed by fatty acid synthase, bacteria type: MSAS_18070.
2. Acetoacetyl-[acp] <=> (3R)-3-Hydroxybutanoyl-[acyl-carrier protein]. (3R)-3-Hydroxybutanoyl-[acyl-carrier protein] + NADP+ <=> Acetoacetyl-[acp] + NADPH + H+ (R04533, EC 1.1.1.100, 2.3.1.-). Catalysed by 3-oxoacyl-[acyl-carrier protein] reductase: fabG_3 (MSAS_51540), MSAS_56940, fabG_2 (MSAS_17540), fabG2 (MSAS_19060), MSAS_23650, MSAS_26380, MSAS_29020, MSAS_30780, fabG4 (MSAS_38320), MSAS_45010, MSAS_10160, MSAS_18910, MSAS_31730, MSAS_35470; fatty acid synthase, bacteria type: MSAS_18070.
3. (3R)-3-Hydroxybutanoyl-[acyl-carrier protein] <=> But-2-enoyl-[acyl-carrier protein]. (3R)-3-Hydroxybutanoyl-[acyl-carrier protein] <=> But-2-enoyl-[acyl-carrier protein] + H2O (R04428, EC 2.3.1.-). Catalysed by fatty acid synthase, bacteria type: MSAS_18070.
4. But-2-enoyl-[acyl-carrier protein] <=> Butyryl-[acp]. Butyryl-[acp] + NAD+ <=> But-2-enoyl-[acyl-carrier protein] + NADH + H+ (R04429, EC 1.3.1.9, 2.3.1.-). Catalysed by enoyl-[acyl-carrier protein] reductase II: MSAS_08240; fatty acid synthase, bacteria type: MSAS_18070.
5. Butyryl-[acp] + Malonyl-[acyl-carrier protein] => 3-Oxohexanoyl-[acp]. Butyryl-[acp] + Malonyl-[acyl-carrier protein] <=> 3-Oxohexanoyl-[acp] + CO2 + Acyl-carrier protein (R04952, EC 2.3.1.-). Catalysed by fatty acid synthase, bacteria type: MSAS_18070.
6. 3-Oxohexanoyl-[acp] <=> (3R)-3-Hydroxyhexanoyl-[acyl-carrier protein]. (3R)-3-Hydroxyhexanoyl-[acyl-carrier protein] + NADP+ <=> 3-Oxohexanoyl-[acp] + NADPH + H+ (R04953, EC 1.1.1.100, 2.3.1.-). Catalysed by 3-oxoacyl-[acyl-carrier protein] reductase: fabG_3, MSAS_56940, fabG_2, fabG2, MSAS_23650, MSAS_26380, MSAS_29020, MSAS_30780, fabG4, MSAS_45010, MSAS_10160, MSAS_18910, MSAS_31730, MSAS_35470; fatty acid synthase, bacteria type: MSAS_18070.
7. (3R)-3-Hydroxyhexanoyl-[acyl-carrier protein] <=> trans-Hex-2-enoyl-[acp]. (3R)-3-Hydroxyhexanoyl-[acyl-carrier protein] <=> trans-Hex-2-enoyl-[acp] + H2O (R04954, EC 2.3.1.-). Catalysed by fatty acid synthase, bacteria type: MSAS_18070.
8. trans-Hex-2-enoyl-[acp] <=> Hexanoyl-[acp]. Hexanoyl-[acp] + NAD+ <=> trans-Hex-2-enoyl-[acp] + NADH + H+ (R04955, EC 1.3.1.9, 2.3.1.-). Catalysed by enoyl-[acyl-carrier protein] reductase II: MSAS_08240; fatty acid synthase, bacteria type: MSAS_18070.
9. Hexanoyl-[acp] + Malonyl-[acyl-carrier protein] => 3-Oxooctanoyl-[acp]. Hexanoyl-[acp] + Malonyl-[acyl-carrier protein] <=> 3-Oxooctanoyl-[acp] + CO2 + Acyl-carrier protein (R04957, EC 2.3.1.-). Catalysed by fatty acid synthase, bacteria type: MSAS_18070.
10. 3-Oxooctanoyl-[acp] <=> (3R)-3-Hydroxyoctanoyl-[acyl-carrier protein]. (3R)-3-Hydroxyoctanoyl-[acyl-carrier protein] + NADP+ <=> 3-Oxooctanoyl-[acp] + NADPH + H+ (R04536, EC 1.1.1.100, 2.3.1.-). Catalysed by 3-oxoacyl-[acyl-carrier protein] reductase: fabG_3, MSAS_56940, fabG_2, fabG2, MSAS_23650, MSAS_26380, MSAS_29020, MSAS_30780, fabG4, MSAS_45010, MSAS_10160, MSAS_18910, MSAS_31730, MSAS_35470; fatty acid synthase, bacteria type: MSAS_18070.
11. (3R)-3-Hydroxyoctanoyl-[acyl-carrier protein] <=> trans-Oct-2-enoyl-[acp]. (3R)-3-Hydroxyoctanoyl-[acyl-carrier protein] <=> trans-Oct-2-enoyl-[acp] + H2O (R04537, EC 2.3.1.-). Catalysed by fatty acid synthase, bacteria type: MSAS_18070.
12. trans-Oct-2-enoyl-[acp] <=> Octanoyl-[acp]. Octanoyl-[acp] + NAD+ <=> trans-Oct-2-enoyl-[acp] + NADH + H+ (R04958, EC 1.3.1.9, 2.3.1.-). Catalysed by enoyl-[acyl-carrier protein] reductase II: MSAS_08240; fatty acid synthase, bacteria type: MSAS_18070.
13. Octanoyl-[acp] + Malonyl-[acyl-carrier protein] => 3-Oxodecanoyl-[acp]. Octanoyl-[acp] + Malonyl-[acyl-carrier protein] <=> 3-Oxodecanoyl-[acp] + CO2 + Acyl-carrier protein (R04960, EC 2.3.1.-). Catalysed by fatty acid synthase, bacteria type: MSAS_18070.
14. 3-Oxodecanoyl-[acp] <=> (3R)-3-Hydroxydecanoyl-[acyl-carrier protein]. (3R)-3-Hydroxydecanoyl-[acyl-carrier protein] + NADP+ <=> 3-Oxodecanoyl-[acp] + NADPH (R04534, EC 1.1.1.100, 2.3.1.-). Catalysed by 3-oxoacyl-[acyl-carrier protein] reductase: fabG_3, MSAS_56940, fabG_2, fabG2, MSAS_23650, MSAS_26380, MSAS_29020, MSAS_30780, fabG4, MSAS_45010, MSAS_10160, MSAS_18910, MSAS_31730, MSAS_35470; fatty acid synthase, bacteria type: MSAS_18070.
15. (3R)-3-Hydroxydecanoyl-[acyl-carrier protein] <=> trans-Dec-2-enoyl-[acp]. (3R)-3-Hydroxydecanoyl-[acyl-carrier protein] <=> trans-Dec-2-enoyl-[acp] + H2O (R04535, EC 2.3.1.-). Catalysed by fatty acid synthase, bacteria type: MSAS_18070.
16. trans-Dec-2-enoyl-[acp] <=> Decanoyl-[acp]. Decanoyl-[acp] + NAD+ <=> trans-Dec-2-enoyl-[acp] + NADH + H+ (R04961, EC 1.3.1.9, 2.3.1.-). Catalysed by enoyl-[acyl-carrier protein] reductase II: MSAS_08240; fatty acid synthase, bacteria type: MSAS_18070.
17. Decanoyl-[acp] + Malonyl-[acyl-carrier protein] => 3-Oxododecanoyl-[acp]. Decanoyl-[acp] + Malonyl-[acyl-carrier protein] <=> 3-Oxododecanoyl-[acp] + CO2 + Acyl-carrier protein (R04963, EC 2.3.1.-). Catalysed by fatty acid synthase, bacteria type: MSAS_18070.
18. 3-Oxododecanoyl-[acp] <=> (3R)-3-Hydroxydodecanoyl-[acyl-carrier protein]. (3R)-3-Hydroxydodecanoyl-[acyl-carrier protein] + NADP+ <=> 3-Oxododecanoyl-[acp] + NADPH + H+ (R04964, EC 1.1.1.100, 2.3.1.-). Catalysed by 3-oxoacyl-[acyl-carrier protein] reductase: fabG_3, MSAS_56940, fabG_2, fabG2, MSAS_23650, MSAS_26380, MSAS_29020, MSAS_30780, fabG4, MSAS_45010, MSAS_10160, MSAS_18910, MSAS_31730, MSAS_35470; fatty acid synthase, bacteria type: MSAS_18070.
19. (3R)-3-Hydroxydodecanoyl-[acyl-carrier protein] <=> trans-Dodec-2-enoyl-[acp]. (3R)-3-Hydroxydodecanoyl-[acyl-carrier protein] <=> trans-Dodec-2-enoyl-[acp] + H2O (R04965, EC 2.3.1.-). Catalysed by fatty acid synthase, bacteria type: MSAS_18070.
20. trans-Dodec-2-enoyl-[acp] <=> Dodecanoyl-[acyl-carrier protein]. Dodecanoyl-[acyl-carrier protein] + NAD+ <=> trans-Dodec-2-enoyl-[acp] + NADH + H+ (R04724, EC 1.3.1.9, 2.3.1.-). Catalysed by enoyl-[acyl-carrier protein] reductase II: MSAS_08240; fatty acid synthase, bacteria type: MSAS_18070.
21. Dodecanoyl-[acyl-carrier protein] + Malonyl-[acyl-carrier protein] => 3-Oxotetradecanoyl-[acp]. Dodecanoyl-[acyl-carrier protein] + Malonyl-[acyl-carrier protein] <=> 3-Oxotetradecanoyl-[acp] + CO2 + Acyl-carrier protein (R04726, EC 2.3.1.-). Catalysed by fatty acid synthase, bacteria type: MSAS_18070.
22. 3-Oxotetradecanoyl-[acp] <=> (3R)-3-Hydroxytetradecanoyl-[acyl-carrier protein]. (3R)-3-Hydroxytetradecanoyl-[acyl-carrier protein] + NADP+ <=> 3-Oxotetradecanoyl-[acp] + NADPH + H+ (R04566, EC 1.1.1.100, 2.3.1.-). Catalysed by 3-oxoacyl-[acyl-carrier protein] reductase: fabG_3, MSAS_56940, fabG_2, fabG2, MSAS_23650, MSAS_26380, MSAS_29020, MSAS_30780, fabG4, MSAS_45010, MSAS_10160, MSAS_18910, MSAS_31730, MSAS_35470; fatty acid synthase, bacteria type: MSAS_18070.
23. (3R)-3-Hydroxytetradecanoyl-[acyl-carrier protein] <=> trans-Tetradec-2-enoyl-[acp]. (3R)-3-Hydroxytetradecanoyl-[acyl-carrier protein] <=> trans-Tetradec-2-enoyl-[acp] + H2O (R04568, EC 2.3.1.-). Catalysed by fatty acid synthase, bacteria type: MSAS_18070.
24. trans-Tetradec-2-enoyl-[acp] <=> Tetradecanoyl-[acp]. Tetradecanoyl-[acp] + NAD+ <=> trans-Tetradec-2-enoyl-[acp] + NADH + H+ (R04966, EC 1.3.1.9, 2.3.1.-). Catalysed by enoyl-[acyl-carrier protein] reductase II: MSAS_08240; fatty acid synthase, bacteria type: MSAS_18070.
25. Tetradecanoyl-[acp] + Malonyl-[acyl-carrier protein] => 3-Oxohexadecanoyl-[acp]. Tetradecanoyl-[acp] + Malonyl-[acyl-carrier protein] <=> 3-Oxohexadecanoyl-[acp] + CO2 + Acyl-carrier protein (R04968, EC 2.3.1.-). Catalysed by fatty acid synthase, bacteria type: MSAS_18070.
26. 3-Oxohexadecanoyl-[acp] <=> (3R)-3-Hydroxypalmitoyl-[acyl-carrier protein]. (3R)-3-Hydroxypalmitoyl-[acyl-carrier protein] + NADP+ <=> 3-Oxohexadecanoyl-[acp] + NADPH + H+ (R04543, EC 1.1.1.100, 2.3.1.-). Catalysed by 3-oxoacyl-[acyl-carrier protein] reductase: fabG_3, MSAS_56940, fabG_2, fabG2, MSAS_23650, MSAS_26380, MSAS_29020, MSAS_30780, fabG4, MSAS_45010, MSAS_10160, MSAS_18910, MSAS_31730, MSAS_35470; fatty acid synthase, bacteria type: MSAS_18070.
27. (3R)-3-Hydroxypalmitoyl-[acyl-carrier protein] <=> trans-Hexadec-2-enoyl-[acp]. (3R)-3-Hydroxypalmitoyl-[acyl-carrier protein] <=> trans-Hexadec-2-enoyl-[acp] + H2O (R04544, EC 2.3.1.-). Catalysed by fatty acid synthase, bacteria type: MSAS_18070.
28. trans-Hexadec-2-enoyl-[acp] <=> Hexadecanoyl-[acp]. Hexadecanoyl-[acp] + NAD+ <=> trans-Hexadec-2-enoyl-[acp] + NADH + H+ (R04969, EC 1.3.1.9, 2.3.1.-). Catalysed by enoyl-[acyl-carrier protein] reductase II: MSAS_08240; fatty acid synthase, bacteria type: MSAS_18070.

[Fatty acid biosynthesis, initiation (module M00082, complete in this genome)]
1. Acetyl-CoA <=> Malonyl-CoA. ATP + Acetyl-CoA + HCO3- <=> ADP + Orthophosphate + Malonyl-CoA (R00742, EC 6.4.1.2). Catalysed by acetyl-CoA/propionyl-CoA/long-chain acyl-CoA carboxylase, biotin carboxylase, biotin carboxyl carrier protein: accA3 (MSAS_47750); acetyl-CoA/propionyl-CoA carboxylase carboxyl transferase subunit: accD6 (MSAS_12220).
2. Malonyl-CoA => Malonyl-[acyl-carrier protein]. Malonyl-CoA + Acyl-carrier protein <=> CoA + Malonyl-[acyl-carrier protein] (R01626, EC 2.3.1.39, 2.3.1.-). Catalysed by [acyl-carrier-protein] S-malonyltransferase: fabD (MSAS_12180), fabD2 (MSAS_44240); fatty acid synthase, bacteria type: MSAS_18070.
3. From the substrate of step 1: Acetyl-CoA => Acetyl-[acyl-carrier protein]. Acetyl-CoA + Acyl-carrier protein <=> CoA + Acetyl-[acyl-carrier protein] (R01624, EC 2.3.1.-). Catalysed by fatty acid synthase, bacteria type: MSAS_18070.
4. Acetyl-[acyl-carrier protein] + Malonyl-[acyl-carrier protein] => Acetoacetyl-[acp]. Reaction R04355 (MSAS_18070), as in step 1 of module M00083.
* Alternative to steps 3-4: Acetyl-CoA + Malonyl-[acyl-carrier protein] => Acetoacetyl-[acp]. Acetyl-CoA + Malonyl-[acyl-carrier protein] <=> Acetoacetyl-[acp] + CoA + CO2 (R10707, EC 2.3.1.180). Catalysed by 3-oxoacyl-[acyl-carrier-protein] synthase III: MSAS_49960, MSAS_49970, MSAS_18740.

[Further reactions]
* Hexadecanoic acid => Palmitoyl-CoA. ATP + Hexadecanoic acid + CoA <=> AMP + Palmitoyl-CoA + Diphosphate (R01280, EC 6.2.1.3). Catalysed by long-chain-fatty-acid---CoA ligase: MSAS_47030, MSAS_00300, MSAS_11330, MSAS_15710, MSAS_24790, MSAS_28040, MSAS_31640.
* 3-Oxoacyl-[acyl-carrier protein] <=> (3R)-3-Hydroxyacyl-[acyl-carrier protein]. (3R)-3-Hydroxyacyl-[acyl-carrier protein] + NADP+ <=> 3-Oxoacyl-[acyl-carrier protein] + NADPH + H+ (R02767, EC 1.1.1.100). Catalysed by 3-oxoacyl-[acyl-carrier protein] reductase: fabG_3, MSAS_56940, fabG_2, fabG2, MSAS_23650, MSAS_26380, MSAS_29020, MSAS_30780, fabG4, MSAS_45010, MSAS_10160, MSAS_18910, MSAS_31730, MSAS_35470.
* trans-2,3-Dehydroacyl-[acyl-carrier protein] <=> Acyl-[acyl-carrier protein]. Acyl-[acyl-carrier protein] + NAD+ <=> trans-2,3-Dehydroacyl-[acyl-carrier protein] + NADH + H+ (R01403, EC 1.3.1.9). Catalysed by enoyl-[acyl-carrier protein] reductase II: MSAS_08240.
* Hexadecanoyl-[acp] + Malonyl-[acyl-carrier protein] => 3-Oxostearoyl-[acp]. Hexadecanoyl-[acp] + Malonyl-[acyl-carrier protein] <=> 3-Oxostearoyl-[acp] + Acyl-carrier protein + CO2 (R07762, EC 2.3.1.-). Catalysed by fatty acid synthase, bacteria type: MSAS_18070.
* 3-Oxostearoyl-[acp] <=> (3R)-3-Hydroxyoctadecanoyl-[acyl-carrier protein]. 3-Oxostearoyl-[acp] + NADPH + H+ <=> (3R)-3-Hydroxyoctadecanoyl-[acyl-carrier protein] + NADP+ (R07763, EC 1.1.1.100, 2.3.1.-). Catalysed by 3-oxoacyl-[acyl-carrier protein] reductase: fabG_3, MSAS_56940, fabG_2, fabG2, MSAS_23650, MSAS_26380, MSAS_29020, MSAS_30780, fabG4, MSAS_45010, MSAS_10160, MSAS_18910, MSAS_31730, MSAS_35470; fatty acid synthase, bacteria type: MSAS_18070.
* (3R)-3-Hydroxyoctadecanoyl-[acyl-carrier protein] <=> (2E)-Octadecenoyl-[acp]. (3R)-3-Hydroxyoctadecanoyl-[acyl-carrier protein] <=> (2E)-Octadecenoyl-[acp] + H2O (R07764, EC 2.3.1.-). Catalysed by fatty acid synthase, bacteria type: MSAS_18070.
* (2E)-Octadecenoyl-[acp] <=> Octadecanoyl-[acyl-carrier protein]. (2E)-Octadecenoyl-[acp] + NADH + H+ <=> Octadecanoyl-[acyl-carrier protein] + NAD+ (R07765, EC 1.3.1.9, 2.3.1.-). Catalysed by enoyl-[acyl-carrier protein] reductase II: MSAS_08240; fatty acid synthase, bacteria type: MSAS_18070.
* Octadecanoyl-[acyl-carrier protein] => Oleoyl-[acyl-carrier protein]. Octadecanoyl-[acyl-carrier protein] + 2 Reduced ferredoxin + Oxygen + 2 H+ <=> Oleoyl-[acyl-carrier protein] + 2 Oxidized ferredoxin + 2 H2O (R03370, EC 1.14.19.2). Catalysed by acyl-[acyl-carrier protein] desaturase: desA1_1 (MSAS_15880), desA1_2 (MSAS_26970); acyl-[acyl-carrier protein] desaturase: desA2 (MSAS_22340).
* Hexadecanoyl-[acp] => Hexadecenoyl-[acyl-carrier protein]. Hexadecanoyl-[acp] + 2 Reduced ferredoxin + Oxygen + 2 H+ <=> Hexadecenoyl-[acyl-carrier protein] + 2 Oxidized ferredoxin + 2 H2O (R08161, EC 1.14.19.2). Catalysed by acyl-[acyl-carrier protein] desaturase: desA1_1, desA1_2; acyl-[acyl-carrier protein] desaturase: desA2.
* Hexadecanoyl-[acp] => Palmitoyl-CoA. Hexadecanoyl-[acp] + CoA <=> Palmitoyl-CoA + Acyl-carrier protein (R10700, EC 2.3.1.-). Catalysed by fatty acid synthase, bacteria type: MSAS_18070.
* Long-chain fatty acid => Long-chain acyl-CoA. ATP + Long-chain fatty acid + CoA <=> AMP + Diphosphate + Long-chain acyl-CoA (R00390, EC 6.2.1.3). Catalysed by long-chain-fatty-acid---CoA ligase: MSAS_47030, MSAS_00300, MSAS_11330, MSAS_15710, MSAS_24790, MSAS_28040, MSAS_31640.
* Malonyl-CoA + Acetyl-CoA => Long-chain acyl-CoA. Acetyl-CoA + n Malonyl-CoA + n NADPH + n NADH + 2n H+ <=> Long-chain acyl-CoA + n CoA + n CO2 + n NADP+ + n NAD+ + n H2O (R12328, EC 2.3.1.-). Catalysed by fatty acid synthase, bacteria type: MSAS_18070.

[Other genes on the map]
* MSAS_49740: hypothetical protein [K02078]
* acpM (MSAS_12190): meromycolate extension acyl carrier protein [K02078]

[Modules complete in this genome]
* beta-Oxidation, acyl-CoA synthesis (M00086)
* Fatty acid biosynthesis, initiation (M00082)
* Fatty acid biosynthesis, elongation (M00083)
